Eubacterium sp. c-25

Carbohydrate-active enzymes of this genome, by CAZy family (locus or protein name [GenBank protein]).
Taxonomy ID: 2841037
Lineage: cellular organisms; Bacteria; Bacillati; Bacillota; Clostridia; Eubacteriales; Eubacteriaceae; Eubacterium; unclassified Eubacterium (in: firmicutes)
Glycoside Hydrolases (GH) in 32 proteins; GlycosylTransferases (GT) in 42 proteins; Carbohydrate Esterases (CE) in 4 proteins; Carbohydrate-Binding Modules (CBM) in 10 proteins

GH2
  EUBC25_12650 [BCZ27178.1]
  EUBC25_10250 [BCZ26938.1]
GH13
  EUBC25_07000 [BCZ26613.1]
  EUBC25_23880 (DexB) [BCZ28301.1]
  EUBC25_17830 [BCZ27696.1]
  EUBC25_06020 (TreA) [BCZ26515.1]
GH18
  EUBC25_13330 [BCZ27246.1]
GH25
  EUBC25_04380 [BCZ26351.1]
  EUBC25_03920 [BCZ26305.1]
  EUBC25_18230 [BCZ27736.1]
  EUBC25_14520 [BCZ27365.1]
GH25+CBM50
  EUBC25_24650 [BCZ28378.1]
GH31
  EUBC25_19860 [BCZ27899.1]
GH32
  EUBC25_02640 (SacA) [BCZ26177.1]
  EUBC25_06050 (SacA) [BCZ26518.1]
GH36
  EUBC25_07010 [BCZ26614.1]
  EUBC25_07060 (GalA) [BCZ26619.1]
  EUBC25_12140 [BCZ27127.1]
GH73
  EUBC25_03930 [BCZ26306.1]
  EUBC25_25190 [BCZ28432.1]
  EUBC25_14320 [BCZ27345.1]
GH77
  EUBC25_23860 (MalA) [BCZ28299.1]
GH112
  EUBC25_15510 (LnbP) [BCZ27464.1]
GH133
  EUBC25_23840 [BCZ28297.1]
GH172
  EUBC25_02650 [BCZ26178.1]
GH190
  EUBC25_23980 (SleC) [BCZ28311.1]
GT2
  EUBC25_03630 [BCZ26276.1]
  EUBC25_01660 [BCZ26079.1]
  EUBC25_01480 [BCZ26061.1]
  EUBC25_03750 [BCZ26288.1]
  EUBC25_03810 (YcbI) [BCZ26294.1]
  EUBC25_04300 (fragment) [BCZ26343.1]
  EUBC25_03610 (RfbN) [BCZ26274.1]
  EUBC25_03690 [BCZ26282.1]
  EUBC25_01630 [BCZ26076.1]
  EUBC25_01650 [BCZ26078.1]
  EUBC25_03790 [BCZ26292.1]
  EUBC25_25010 (WbuA) [BCZ28414.1]
  EUBC25_21070 [BCZ28020.1]
  EUBC25_19940 [BCZ27907.1]
  EUBC25_15960 [BCZ27509.1]
  EUBC25_11460 [BCZ27059.1]
  EUBC25_19590 [BCZ27872.1]
  EUBC25_26570 [BCZ28570.1]
GT2+GT2
  EUBC25_03640 [BCZ26277.1]
  EUBC25_03760 [BCZ26289.1]
GT4
  EUBC25_03820 (EpsF) [BCZ26295.1]
  EUBC25_02980 [BCZ26211.1]
  EUBC25_03800 (YcbF) [BCZ26293.1]
  EUBC25_04310 (EpsD) [BCZ26344.1]
  EUBC25_21050 (WbuB) [BCZ28018.1]
  EUBC25_14610 [BCZ27374.1]
  EUBC25_23900 [BCZ28303.1]
  EUBC25_11430 [BCZ27056.1]
GT4+GT4
  EUBC25_03740 [BCZ26287.1]
GT5
  EUBC25_26400 (GlgA) [BCZ28553.1]
GT28
  EUBC25_13120 (MurG) [BCZ27225.1]
GT35
  EUBC25_23850 (MalP) [BCZ28298.1]
  EUBC25_13530 (GlgP) [BCZ27266.1]
GT51
  EUBC25_22070 (MrcA) [BCZ28120.1]
GT119
  EUBC25_03500 (FtsW) [BCZ26263.1]
  EUBC25_03400 (SpovE) [BCZ26253.1]
  EUBC25_28070 [BCZ28720.1]
  EUBC25_27000 [BCZ28613.1]
GT134
  EUBC25_11420 [BCZ27055.1]
GTnc
  EUBC25_01540 [BCZ26067.1]
  EUBC25_18440 [BCZ27757.1]
  EUBC25_21080 [BCZ28021.1]
CE4
  EUBC25_02810 [BCZ26194.1]
  EUBC25_19240 [BCZ27837.1]
  EUBC25_25260 [BCZ28439.1]
CE9
  EUBC25_17770 [BCZ27690.1]
CBM34+GH13
  EUBC25_23870 [BCZ28300.1]
  EUBC25_15150 [BCZ27428.1]
CBM48+GH13
  EUBC25_01920 (GlgX) [BCZ26105.1]
  EUBC25_02620 (GlgX) [BCZ26175.1]
  EUBC25_23830 [BCZ28296.1]
  EUBC25_12870 (GlgB) [BCZ27200.1]
CBM50
  EUBC25_15270 [BCZ27440.1]
  EUBC25_10490 [BCZ26962.1]
  EUBC25_27930 [BCZ28706.1]